Organism: Glycine max
Source: MapMan bin assignment (PLAZA 5.0)

Genes assigned to this bin (2):
- DES1.2 (sphingolipid delta(4)-desaturase DES1-like)
- DES1.1 (sphingolipid delta(4)-desaturase DES1-like)

MapMan bin: Lipid metabolism > sphingolipid biosynthesis > delta-4 sphingolipid desaturase (DSD)
Identifier: 5.4.5
Parent bin: Lipid metabolism > sphingolipid biosynthesis
